Glycerophospholipid metabolism - Bombus vancouverensis nearcticus
KEGG pathway bvan00564
Organism: Bombus vancouverensis nearcticus (Eukaryotes > Animals > Insects > Hymenoptera)
Projected from a reference pathway through KEGG orthologs, so not all of it need apply to this organism.
Class: Metabolism > Lipid metabolism

## Reactions
CDP-choline => Phosphatidylcholine. CDP-choline + 1,2-Diacyl-sn-glycerol <=> CMP + Phosphatidylcholine (R01321, EC 2.7.8.2). Catalysed by choline/ethanolamine phosphotransferase: bbc (117157198).
CDP-ethanolamine => Phosphatidylethanolamine. CDP-ethanolamine + 1,2-Diacyl-sn-glycerol <=> CMP + Phosphatidylethanolamine (R02057, EC 2.7.8.1). Catalysed by choline/ethanolamine phosphotransferase: bbc.
Phosphatidate => 1,2-Diacyl-sn-glycerol. Phosphatidate + H2O <=> 1,2-Diacyl-sn-glycerol + Orthophosphate (R02239, EC 3.1.3.4). Catalysed by phospholipid phosphatase: wun (117156575), 117165695; phosphatidate phosphatase LPIN: Lpin (117158406); diacylglycerol diphosphate phosphatase / phosphatidate phosphatase: 117164395.
1,2-Diacyl-sn-glycerol => Phosphatidate. ATP + 1,2-Diacyl-sn-glycerol <=> ADP + Phosphatidate (R02240, EC 2.7.1.107). Catalysed by diacylglycerol kinase (ATP): Dgkepsilon (117155195), 117155934, 117159665, Dgk (117164618), rdgA (117166665).
sn-Glycerol 3-phosphate <=> Glycerone phosphate. sn-Glycerol 3-phosphate + NAD+ <=> Glycerone phosphate + NADH + H+ (R00842, EC 1.1.1.8). Catalysed by glycerol-3-phosphate dehydrogenase (NAD+): Gpdh1 (117163734), 117163736.
Glycerone phosphate => Acylglycerone phosphate. Acyl-CoA + Glycerone phosphate <=> CoA + Acylglycerone phosphate (R01013, EC 2.3.1.42). Catalysed by glyceronephosphate O-acyltransferase: Dhap-at (117160374).
1-Acyl-sn-glycerol 3-phosphate => Phosphatidate. Phosphatidate + CoA <=> 1-Acyl-sn-glycerol 3-phosphate + Acyl-CoA (R02241, EC 2.3.1.51). Catalysed by lysophosphatidate acyltransferase: Agpat1 (117154334); lysocardiolipin and lysophospholipid acyltransferase: 117166230; lysophospholipid acyltransferase 1/2: oys (117166770); lysophosphatidic acid acyltransferase / lysophosphatidylinositol acyltransferase: 117156174.
sn-Glycerol 3-phosphate <=> Glycerone phosphate. sn-Glycerol 3-phosphate + FAD <=> Glycerone phosphate + FADH2 (R00848, EC 1.1.5.3). Catalysed by glycerol-3-phosphate dehydrogenase: Gpo1 (117154446).
sn-Glycerol 3-phosphate => 1-Acyl-sn-glycerol 3-phosphate. sn-Glycerol 3-phosphate + Acyl-CoA <=> 1-Acyl-sn-glycerol 3-phosphate + CoA (R00851, EC 2.3.1.15). Catalysed by glycerol-3-phosphate O-acyltransferase 1/2: mino (117164387); glycerol-3-phosphate O-acyltransferase 3/4: Gpat4 (117164402).
Phosphatidylethanolamine => Ethanolamine phosphate + 1,2-Diacyl-sn-glycerol. Phosphatidylethanolamine + H2O <=> 1,2-Diacyl-sn-glycerol + Ethanolamine phosphate (R02052, EC 3.1.4.62). Catalysed by ceramide phosphoethanolamine synthase / phosphatidylethanolamine phospholipase C: SMSr (117157968).
1-Acyl-sn-glycero-3-phosphoethanolamine => Phosphatidylethanolamine. Phosphatidylethanolamine + CoA <=> 1-Acyl-sn-glycero-3-phosphoethanolamine + Acyl-CoA (R04480, EC 2.3.1.23). Catalysed by lysophospholipid acyltransferase 1/2: oys.
Monolysocardiolipin => Cardiolipin. Acyl-CoA + Monolysocardiolipin <=> CoA + Cardiolipin (R09037, EC 2.3.1.-). Catalysed by lysocardiolipin and lysophospholipid acyltransferase: 117166230.
1-Acylglycerophosphoinositol => 1-Phosphatidyl-D-myo-inositol. Acyl-CoA + 1-Acylglycerophosphoinositol <=> CoA + 1-Phosphatidyl-D-myo-inositol (R09034, EC 2.3.1.-). Catalysed by lysocardiolipin and lysophospholipid acyltransferase: 117166230; lysophosphatidic acid acyltransferase / lysophosphatidylinositol acyltransferase: 117156174.
1-Acyl-sn-glycero-3-phosphoserine => Phosphatidylserine. Acyl-CoA + 1-Acyl-sn-glycero-3-phosphoserine <=> CoA + Phosphatidylserine (R09035, EC 2.3.1.-). Catalysed by lysophospholipid acyltransferase 1/2: oys.
1-Acyl-sn-glycero-3-phosphoglycerol => Phosphatidylglycerol. Acyl-CoA + 1-Acyl-sn-glycero-3-phosphoglycerol <=> CoA + Phosphatidylglycerol (R09036, EC 2.3.1.-). Catalysed by lysocardiolipin and lysophospholipid acyltransferase: 117166230.

## Modules complete in this genome
Phosphatidylcholine (PC) biosynthesis, choline => PC (M00090)
Phosphatidylethanolamine (PE) biosynthesis, ethanolamine => PE (M00092)
